Carbohydrate metabolism > nucleotide sugar biosynthesis > UDP-D-glucuronic acid biosynthesis > myo-inositol oxidation pathway (MIOP) > D-glucuronic acid kinase
Durio zibethinus, MapMan bin assignment (PLAZA 5.0)

Identifier: 3.13.3.2.2
Parent bin: Carbohydrate metabolism > nucleotide sugar biosynthesis > UDP-D-glucuronic acid biosynthesis > myo-inositol oxidation pathway (MIOP)

Genes assigned to this bin (2):
- Duzib147G0164
- Duzib264G0638
